S-adenosyl-L-methionine biosynthesis in Paracoccus tibetensis

Class: Amino-acid biosynthesis. Proteins placed by automatic annotation (unreviewed entries).

Sub-pathway: S-adenosyl-L-methionine from L-methionine
Step 1 of 1: methionine adenosyltransferase (EC 2.5.1.6). Genes: metK (SAMN05660710_01932, A0A1G5H2P6)
  L-methionine + ATP + H2O = S-adenosyl-L-methionine + phosphate + diphosphate [RHEA:21080]
